Fatty acids biosynthesis in Halococcus dombrowskii H4

Genome GCF_022870485.1 (Euryarchaeota); 5 of 15 orthologous groups present.

- FabG, 3-oxoacyl-[acyl-carrier-protein] reductase (COG1028; EC 1.1.1.100): MUK72_RS01920 (WP_244703283.1, 262 aa), MUK72_RS02685 (WP_244703658.1, 261 aa), MUK72_RS03055 (WP_004054563.1, 245 aa), MUK72_RS04390 (WP_244704277.1, 246 aa), MUK72_RS05155 (WP_244704530.1, 251 aa), MUK72_RS05475 (WP_244704640.1, 245 aa), MUK72_RS05695 (WP_244704706.1, 258 aa), MUK72_RS06185 (WP_244704868.1, 233 aa), MUK72_RS07170 (WP_244705217.1, 268 aa), MUK72_RS08280 (WP_244698775.1, 250 aa), MUK72_RS08590 (WP_244705308.1, 251 aa), MUK72_RS08870 (WP_244699108.1, 256 aa), MUK72_RS10055 (WP_244699716.1, 258 aa), MUK72_RS10430 (WP_244699988.1, 263 aa), MUK72_RS11570 (WP_244700778.1, 281 aa), MUK72_RS11575 (WP_244700781.1, 255 aa), MUK72_RS12075 (WP_244701106.1, 281 aa), MUK72_RS15780 (WP_244705572.1, 268 aa), MUK72_RS17225 (WP_244706155.1, 260 aa), MUK72_RS17270 (WP_244706167.1, 254 aa)
  a (3R)-hydroxyacyl-[ACP] + NADP(+) = a 3-oxoacyl-[ACP] + NADPH + H(+)
- PaaJ, Acetyl-CoA acetyltransferase (COG0183; EC 2.3.1.9): MUK72_RS03355 (WP_244703944.1, 378 aa), MUK72_RS06070 (WP_244704822.1, 383 aa), MUK72_RS09295 (WP_244699378.1, 390 aa), MUK72_RS10050 (WP_244699714.1, 385 aa), MUK72_RS10060 (WP_244699719.1, 393 aa), MUK72_RS10225 (WP_244699818.1, 385 aa), MUK72_RS11585 (WP_244700787.1, 388 aa), MUK72_RS17280 (WP_244706171.1, 389 aa)
  2 acetyl-CoA = acetoacetyl-CoA + CoA
- FadB, 3-hydroxyacyl-CoA dehydrogenase (COG1250; EC 1.1.1.35): MUK72_RS05565 (WP_244704667.1, 286 aa), MUK72_RS08795 (WP_244699065.1, 397 aa), MUK72_RS10485 (WP_244700024.1, 654 aa)
  a (3S)-3-hydroxyacyl-CoA + NAD(+) = a 3-oxoacyl-CoA + NADH + H(+)
- CaiD, Enoyl-CoA hydratase/carnithine racemase (COG1024; EC 4.2.1.17;EC 4.2.1.149): MUK72_RS03005 (WP_244703795.1, 229 aa), MUK72_RS07045 (WP_244705172.1, 266 aa), MUK72_RS07180 (WP_244705220.1, 268 aa), MUK72_RS10020 (WP_004055132.1, 266 aa), MUK72_RS10485 (WP_244700024.1, 654 aa), MUK72_RS10495 (WP_244700044.1, 265 aa), MUK72_RS11280 (WP_244700590.1, 255 aa), MUK72_RS17275 (WP_244706169.1, 267 aa), MUK72_RS17290 (WP_244706175.1, 263 aa)
  (1) a 4-saturated-(3S)-3-hydroxyacyl-CoA = a (3E)-enoyl-CoA + H2O. (2) a (3S)-3-hydroxyacyl-CoA = a (2E)-enoyl-CoA + H2O; (R)-carnitinyl-CoA = crotonobetainyl-CoA + H2O
- CaiA, Acyl-CoA dehydrogenase (COG1960; EC 1.3.99.-): MUK72_RS03495 (WP_244703995.1, 387 aa), MUK72_RS04795 (WP_004051184.1, 402 aa), MUK72_RS04940 (WP_244704467.1, 587 aa), MUK72_RS05900 (WP_244704775.1, 375 aa), MUK72_RS06065 (WP_244704820.1, 405 aa), MUK72_RS07140 (WP_244705204.1, 395 aa), MUK72_RS08770 (WP_244699040.1, 378 aa), MUK72_RS08805 (WP_244699072.1, 403 aa), MUK72_RS09020 (WP_244699216.1, 380 aa), MUK72_RS09275 (WP_244699363.1, 382 aa), MUK72_RS10010 (WP_244699693.1, 375 aa), MUK72_RS10015 (WP_244699695.1, 392 aa), MUK72_RS10035 (WP_244699705.1, 393 aa), MUK72_RS10040 (WP_244699708.1, 373 aa), MUK72_RS10375 (WP_004052058.1, 379 aa), MUK72_RS10490 (WP_244700027.1, 384 aa), MUK72_RS17190 (WP_244706141.1, 401 aa), MUK72_RS17205 (WP_244706147.1, 388 aa), MUK72_RS17240 (WP_244706159.1, 380 aa), MUK72_RS17340 (WP_244706190.1, 391 aa)
Not found in this genome: AccA (COG0825), AccB (COG0511), AccC (COG0439), AccD (COG0777), FabD (COG0331), FabH (COG0332), FabA (COG0764), FabI (COG0623), FabB (COG0304), AcpP (COG0236)
